Lipid IV(A) biosynthesis in Celeribacter neptunius

Class: Glycolipid biosynthesis. Proteins placed by automatic annotation (unreviewed entries).

Sub-pathway: lipid IV(A) from (3R)-3-hydroxytetradecanoyl-[acyl-carrier-protein] and UDP-N-acetyl-alpha-D-glucosamine
Step 1 of 6: acyl-[acyl-carrier-protein]--UDP-N-acetylglucosamine O-acyltransferase (EC 2.3.1.129). Genes: lpxA (SAMN04487991_0809, A0A1I3KVL4)
  a (3R)-hydroxyacyl-[ACP] + UDP-N-acetyl-alpha-D-glucosamine = a UDP-3-O-[(3R)-3-hydroxyacyl]-N-acetyl-alpha-D-glucosamine + holo-[ACP] [RHEA:67812]
Step 2 of 6: UDP-3-O-acyl-N-acetylglucosamine deacetylase (EC 3.5.1.108). Genes: lpxC (SAMN04487991_1594, A0A1I3P857)
  a UDP-3-O-[(3R)-3-hydroxyacyl]-N-acetyl-alpha-D-glucosamine + H2O = a UDP-3-O-[(3R)-3-hydroxyacyl]-alpha-D-glucosamine + acetate [RHEA:67816]
Step 6 of 6: tetraacyldisaccharide 4'-kinase (EC 2.7.1.130). Genes: lpxK (SAMN04487991_2305, A0A1I3S5K9)
  a lipid A disaccharide + ATP = a lipid IVA + ADP + H(+) [RHEA:67840]
